# Bacterial secretion system - Streptococcus didelphis
KEGG pathway sdid03070
Organism: Streptococcus didelphis (Prokaryotes > Bacteria > Bacilli > Streptococcus)
Projected from a reference pathway through KEGG orthologs, so not all of it need apply to this organism.
Only part of this genome's gene assignments is listed here.
Class: Environmental Information Processing > Membrane transport

[Genes]
secE (N1495_02345): preprotein translocase subunit SecE [K03073]
secG (N1495_07035): preprotein translocase subunit SecG [K03075]
secY (N1495_09395): preprotein translocase subunit SecY [K03076]
N1495_02005: YidC/Oxa1 family membrane protein insertase [K03217]
